L-phenylalanine biosynthesis in Mycolicibacterium rutilum

Class: Amino-acid biosynthesis. Proteins placed by automatic annotation (unreviewed entries).

Sub-pathway: phenylpyruvate from prephenate
Step 1 of 1: prephenate dehydratase (EC 4.2.1.51). Genes: pheA (SAMN04489835_1590, A0A1H6J982)
  prephenate + H(+) = 3-phenylpyruvate + CO2 + H2O [RHEA:21648]
